Sulfur metabolism in Naegleria gruberi strain NEG-M
Subsystem of Path2Models BMID000000141642, a genome-scale metabolic model of Naegleria gruberi strain NEG-M. It holds 6 reactions and 5 genes.
The model assigns no subsystems; reactions are grouped by the KEGG pathway of their KEGG reaction, so a group may be only a fragment of its pathway. Arrows are two-way because the pipeline did not curate directions.

- H2O + 3'-phosphoadenosine-5'-phosphosulfate <-> 2 H(+) + adenosine 3',5'-bisphosphate + sulfate in the intracellular. 3'-phosphoadenylyl-sulfate sulfohydrolase (EC 2.8.2.-, 3.6.1.9, 3.6.2.2), encoded by NAEGRDRAFT_31890 or NAEGRDRAFT_63323. KEGG R00507.
- H2O + dioxygen + HSO(3)(-) <-> H(+) + hydrogen peroxide + sulfate in the intracellular. Sulfite:oxygen oxidoreductase (EC 1.8.3.1), encoded by NAEGRDRAFT_37549. KEGG R00533.
- acetate + L-cysteine zwitterion <-> O-acetyl-L-serine zwitterion + hydrogen sulfide in the intracellular. O3-acetyl-L-serine:hydrogen-sulfide 2-amino-2-carboxyethyltransferase (EC 2.5.1.47, 2.5.1.49, 2.5.1.65, 4.2.99.8), encoded by NAEGRDRAFT_83267. KEGG R00897.
- 3 H2O + 3 NADP(+) + hydrogen sulfide <-> 3 H(+) + 3 NADPH + HSO(3)(-) in the intracellular. hydrogen-sulfide:NADP+ oxidoreductase (EC 1.8.1.2, 1.8.2.2), encoded by NAEGRDRAFT_69213. KEGG R00858.
- 8 H(+) + 3 reduced ferredoxin + HSO(3)(-) <-> 3 oxidized ferredoxin + 3 H2O + hydrogen sulfide in the intracellular. Hydrogen-sulfide:ferredoxin oxidoreductase (EC 1.8.7.1), encoded by NAEGRDRAFT_69213. KEGG R00859.
- 3 H2O + hydrogen sulfide + an oxidized electron acceptor <-> 6 H(+) + AH2 + HSO(3)(-) in the intracellular. hydrogen-sulfide:acceptor oxidoreductase (EC 1.8.99.1), encoded by NAEGRDRAFT_69213. KEGG R00861.